12 > 2 > 3 > 9
Solanum tuberosum, MapMan bin assignment (Mercator4 v7, UniTato)

Identifier: 12.2.3.9
Parent bin: Cell division > cell cycle organisation > chromosome segregation

Genes assigned to this bin (2):
- Soltu.DM.03G020280
- Soltu.DM.06G028020
